Protein glycosylation in Sanguibacter inulinus

Class: Protein modification. Proteins placed by automatic annotation (unreviewed entries).

Other members. Genes: HZZ10_01725 (A0A853EP45)
